UMP biosynthesis via de novo pathway in Nocardiopsis algeriensis

Class: Pyrimidine metabolism. Proteins placed by automatic annotation (unreviewed entries).

Sub-pathway: (S)-dihydroorotate from bicarbonate
Step 1 of 3: carbamoyl-phosphate synthase (glutamine-hydrolyzing) (EC 6.3.5.5); glutaminase (EC 3.5.1.2). Genes: carA (FHS13_001276, A0A841ISV0)
  hydrogencarbonate + L-glutamine + 2 ATP + H2O = carbamoyl phosphate + L-glutamate + 2 ADP + phosphate + 2 H(+) [RHEA:18633]
  L-glutamine + H2O = L-glutamate + NH4(+) [RHEA:15889]
Step 1 of 3: carbamoyl-phosphate synthase (glutamine-hydrolyzing) (EC 6.3.5.5); carbamoyl-phosphate synthase (ammonia) (EC 6.3.4.16). Genes: carB (FHS13_001277, A0A841IMQ0)
  hydrogencarbonate + L-glutamine + 2 ATP + H2O = carbamoyl phosphate + L-glutamate + 2 ADP + phosphate + 2 H(+) [RHEA:18633]
  hydrogencarbonate + NH4(+) + 2 ATP = carbamoyl phosphate + 2 ADP + phosphate + 2 H(+) [RHEA:18029]
Step 2 of 3: aspartate carbamoyltransferase (EC 2.1.3.2). Genes: pyrB (FHS13_001274, A0A841IKM9)
  carbamoyl phosphate + L-aspartate = N-carbamoyl-L-aspartate + phosphate + H(+) [RHEA:20013]
Step 3 of 3: dihydroorotase (EC 3.5.2.3). Genes: pyrC (FHS13_001275, A0A841IMD6)
  (S)-dihydroorotate + H2O = N-carbamoyl-L-aspartate + H(+) [RHEA:24296]

Sub-pathway: orotate from (S)-dihydroorotate (quinone route)
Step 1 of 1: dihydroorotate dehydrogenase (quinone) (EC 1.3.5.2). Genes: pyrD (FHS13_003491, A0A841ITM4)
  (S)-dihydroorotate + a quinone = orotate + a quinol [RHEA:30187]

Sub-pathway: UMP from orotate
Step 1 of 2: orotate phosphoribosyltransferase (EC 2.4.2.10). Genes: pyrE (FHS13_003755, A0A841IWW7)
  orotidine 5'-phosphate + diphosphate = orotate + 5-phospho-alpha-D-ribose 1-diphosphate [RHEA:10380]
Step 2 of 2: orotidine-5'-phosphate decarboxylase (EC 4.1.1.23). Genes: pyrF (FHS13_001280, A0A841IRU8)
  orotidine 5'-phosphate + H(+) = UMP + CO2 [RHEA:11596]

Not placed at a step:
Member. Genes: pyrD (FHS13_001279, A0A841IMR0)
  (S)-dihydroorotate + A = orotate + AH2 [RHEA:18073]
